A KEGG organism pathway
Organism: Entomomonas sp. E2T0 (Prokaryotes > Bacteria > other Gammaproteobacteria > Entomomonas)
Genes are placed on KEGG's reference pathway by orthology. The organism may not use every step.
Only part of this genome's gene assignments is listed here.

Reactions
* L-Glutamate => L-Glutamyl 5-phosphate. ATP + L-Glutamate <=> ADP + L-Glutamyl 5-phosphate (R00239, EC 2.7.2.11). Catalysed by glutamate 5-kinase: proB (MTZ49_02615).

Name of this pathway: Carbapenem biosynthesis - Entomomonas sp. E2T0
KEGG pathway ento00332
Class: Metabolism > Biosynthesis of other secondary metabolites

Carbapenems are broad-spectrum beta-lactam antibiotics, which are often considered as the antibiotics of last resort. A naturally occurring carbapenem, thienamycin, was first discovered in Streptomyces cattleya. This diagram shows how a simple carbapenem, carbapenem-3-carboxylate, is synthesized from malonyl-CoA and pyrroline-5-carboxylate. For structurally complex carbapenems, such as thienamycin, olivanic acid, epi-thienamycin and carbapenems of the OA-6129 group, uncertainty remains about the mechanism and timing for the inversion of the C-5 carbapenam bridgehead, the desaturation of the C-2/C-3 bond and the attachment of the C-2 and C-6 side chains.
